# Protein modification > phosphorylation > CMGC protein kinase superfamily > CDK protein kinase families > protein kinase (CDK9)

Organism: Vaccinium macrocarpon
Source: MapMan bin assignment (PLAZA 5.0)

Genes assigned to this bin (9):
- vmacro00922
- vmacro08203
- vmacro09286
- vmacro11866
- vmacro16742
- vmacro17579
- vmacro19663
- vmacro19846
- vmacro22750

Identifier: 18.4.3.1.8
Parent bin: Protein modification > phosphorylation > CMGC protein kinase superfamily > CDK protein kinase families
